Regulon: Araip.I5D0R targets
Species: Arachis ipaensis
Database: PlantRegMap
Method: promoter motif matches that lie in conserved elements or pass the FunTFBS conservation filter

Targets with a functional binding site (FunTFBS) (52):
Araip.0214S, Araip.09GEF, Araip.0QE02, Araip.15F3V, Araip.3MW2J, Araip.46XVA, Araip.4H0IN, Araip.4M6WV, Araip.59D2H, Araip.5W3YZ, Araip.6P6UG, Araip.7EC8V, Araip.7KX39, Araip.7Y47H, Araip.81VCU, Araip.84L6B, Araip.AUQ13, Araip.BAZ0W, Araip.C4SGG, Araip.CWK8V, Araip.D2CP3, Araip.E2W3H, Araip.F0A0Y, Araip.FAG7U, Araip.FU4GL,
Araip.FY2EQ, Araip.GA7CT, Araip.GPN3I, Araip.I7LKY, Araip.IK8G1, Araip.ING83, Araip.J51X4, Araip.J9YV5, Araip.JD11C, Araip.JE2T8, Araip.KM0ZG, Araip.LP063, Araip.N4ZGK, Araip.PC9NR, Araip.QLX2I, Araip.R66H9, Araip.T34FF, Araip.T3L7M, Araip.TQJ83, Araip.TSB8A, Araip.W43MJ, Araip.W9LI3, Araip.WQE9Q, Araip.Y346W, Araip.YRG4U,
Araip.ZJG93, Araip.ZNB8V

Targets with a motif in a conserved element (681):
Araip.Z9JCR Araip.3WF3M Araip.XJ0Z4 Araip.P5QDE Araip.W3I0N Araip.I2M0Y Araip.U6D2Q Araip.DRA2Q Araip.JV5AX Araip.A1XK8 Araip.26VZ5 Araip.3G8AJ Araip.FH6KK Araip.UPW6L Araip.G6U08 Araip.HMD3W Araip.5VL7B Araip.13K29 Araip.8F4W7 Araip.JM8U2 Araip.22BPB Araip.386YD Araip.55QFT Araip.XA1DG Araip.BX1EY
Araip.E4G9U Araip.R42JV Araip.6K1VA Araip.GN339 Araip.2B3BK Araip.0F2D1 Araip.UYT6N Araip.PAJ8W Araip.Y03WR Araip.U5DN5 Araip.DQ8EI Araip.9JG3Y Araip.NB2RR Araip.L7BV5 Araip.C9I3T Araip.CLA2V Araip.X5WJL Araip.15EF2 Araip.WJ0B5 Araip.QQ6RN Araip.80FN1 Araip.6J28H Araip.VL72S Araip.26HJE Araip.H1ZPF
Araip.BMG9B Araip.9Z69K Araip.I9427 Araip.00FG1 Araip.9GV3W Araip.Q98DA Araip.HTM0X Araip.C53RL Araip.FJM9M Araip.R6G70 Araip.1F20G Araip.AY6FQ Araip.CJ2WR Araip.L3K21 Araip.RRF8A Araip.WJ3NI Araip.LC655 Araip.UI7LD Araip.LQ35J Araip.10FU5 Araip.2JL1R Araip.23FXR Araip.QXV18 Araip.LLK88 Araip.VHP1S
Araip.FDN2A Araip.975R6 Araip.J1P18 Araip.Z71Y4 Araip.EN2TW Araip.DTK89 Araip.58R1I Araip.R01M1 Araip.94H0T Araip.9Y0KF Araip.Z0P0W Araip.AT4SU Araip.72REM Araip.47BVW Araip.65N6T Araip.R4L22 Araip.D66HG Araip.VLL09 Araip.I99VF Araip.JLI3V Araip.S3L8D Araip.IW8WM Araip.CCB6D Araip.T6ICI Araip.LJ0WC
Araip.K5EKQ Araip.JJ685 Araip.21REB Araip.9A3ZM Araip.UDU7A Araip.HHL7E Araip.7BF1X Araip.4R3C8 Araip.L2XTS Araip.VA04Z Araip.DAU70 Araip.6I6W5 Araip.ZDE30 Araip.TWH1T Araip.7A02D Araip.ET2IE Araip.P01UP Araip.K222Y Araip.W5ZI5 Araip.ZN0SC Araip.4JZ1Y Araip.10YD3 Araip.8RS63 Araip.PNX61 Araip.VE6EG
Araip.VFR1K Araip.6Y0IQ Araip.3047C Araip.X3S5Z Araip.TT3Z4 Araip.7PM4L Araip.QZ7KK Araip.1E7ZD Araip.Z5WQU Araip.D7SMJ Araip.V8NJN Araip.B4LS2 Araip.RUD0N Araip.R2XNP Araip.7W4LM Araip.2G7N3 Araip.PCB11 Araip.RG980 Araip.PPF36 Araip.310T2 Araip.4X4MZ Araip.0Q45N Araip.32AS0 Araip.F7384 Araip.7K5MF
Araip.KVQ91 Araip.BHR8Y Araip.VV810 Araip.TJ6SI Araip.4CC02 Araip.3D6BD Araip.KA17U Araip.M1J6C Araip.YJ3X7 Araip.JHI0T Araip.WU624 Araip.IU6TI Araip.WJ3VJ Araip.H7369 Araip.8NY8J Araip.S11GW Araip.T7YD7 Araip.VXX40 Araip.N1PSJ Araip.VPX46 Araip.NEM0P Araip.GXP3H Araip.USD90 Araip.X3B4L Araip.BG7WZ
Araip.GGW4P Araip.68EGF Araip.HGD3E Araip.XX9VH Araip.0448C Araip.MLW7G Araip.E184W Araip.C2ZRH Araip.MB8CP Araip.U0WFW Araip.QGQ22 Araip.BUW0U Araip.51XF1 Araip.WX2AU Araip.CL35K Araip.X1ZFF Araip.1Q1XN Araip.K5C2Q Araip.I6LH9 Araip.B6AEB Araip.7N3UE Araip.AZ5LA Araip.Y2HKR Araip.L4VBH Araip.V8EYC
Araip.N548I Araip.YIH0B Araip.Y3MEG Araip.9EB8A Araip.YPF2X Araip.5M14G Araip.16QNC Araip.2N7Q7 Araip.JMH5N Araip.7H128 Araip.VLM2P Araip.CAF5B Araip.8E70L Araip.NL7BI Araip.EU4C8 Araip.TD1JT Araip.3F4LC Araip.U32YB Araip.JV3XS Araip.44VI4 Araip.G8SWN Araip.N54GH Araip.UR8RR Araip.46P6M Araip.F3IR2
Araip.LNG41 Araip.MEG12 Araip.LB5HI Araip.J80IJ Araip.72FUN Araip.J3WHP Araip.EMM2R Araip.UU4UL Araip.PJ399 Araip.NDM7B Araip.H6D5I Araip.7Z3MK Araip.SX1UB Araip.436KL Araip.MMJ7G Araip.A7LEY Araip.07U0F Araip.ER0G1 Araip.4PY6A Araip.DAG84 Araip.JIB5P Araip.DH7JW Araip.9H60T Araip.82U6K Araip.F3W8Q
Araip.IF9KA Araip.9P45Y Araip.7G62B Araip.4C49Y Araip.Q0KPF Araip.N272T Araip.NG9G9 Araip.JWF3E Araip.JFK7U Araip.SAL6C Araip.KTB5G Araip.BU2BX Araip.Y7XSD Araip.VC43M Araip.8551R Araip.MFS5G Araip.00RKE Araip.C5ZFD Araip.G1LAC Araip.9D1B8 Araip.CM0IR Araip.MC99C Araip.043LZ Araip.VZ44W Araip.08H2V
Araip.I19GZ Araip.6KE2F Araip.4Z9YM Araip.XWH99 Araip.3YS8U Araip.GVK2U Araip.U6WSS Araip.5H547 Araip.X8ENM Araip.F1U8Y Araip.F77E0 Araip.EWD02 Araip.G9J64 Araip.BW3DW Araip.CN7AM Araip.KZ1TD Araip.JYP5G Araip.A7VDE Araip.2L714 Araip.A7ZKA Araip.M7QQB Araip.1UH8A Araip.308FD Araip.79KSY Araip.QL1C5
Araip.Y9BH7 Araip.PR7LI Araip.6F7K8 Araip.YV7E2 Araip.D6PZJ Araip.Q60LL Araip.VWQ90 Araip.DJ88S Araip.3867I Araip.E1L72 Araip.ZKD8M Araip.X5HM8 Araip.43F93 Araip.5N34Q Araip.YZ8C7 Araip.K5LDT Araip.D0XH2 Araip.54J25 Araip.LVV0R Araip.BIW25 Araip.FDB5S Araip.HMV86 Araip.9P0YM Araip.5MW6R Araip.U0CS0
Araip.XRI34 Araip.R2UBA Araip.T00RM Araip.A0U1P Araip.QE0LQ Araip.3Q3KJ Araip.F4A5I Araip.N21VK Araip.9P9V2 Araip.8J99R Araip.LQJ0X Araip.D25HB Araip.GT8J9 Araip.6H901 Araip.P0CYG Araip.EP865 Araip.RNP08 Araip.DV7PW Araip.T8ZMH Araip.70UIN Araip.K6XKE Araip.K9BLH Araip.V57W5 Araip.4C9AQ Araip.1Q7MG
Araip.W0KEM Araip.9DV72 Araip.44M36 Araip.12BUQ Araip.3H7N4 Araip.Z3JAA Araip.AV4TD Araip.M02FS Araip.1Q0S6 Araip.JQ4V7 Araip.6I0UC Araip.WH0LB Araip.DSC0N Araip.VHQ6E Araip.NN6IB Araip.VES4J Araip.2L7YD Araip.Y89NJ Araip.B43EH Araip.72ZCG Araip.Z9A08 Araip.WU7M8 Araip.BUF0S Araip.R1LY9 Araip.B8YGG
Araip.65APQ Araip.Y6X2Y Araip.SX16H Araip.0MK02 Araip.TCS5T Araip.V0B0S Araip.LV17J Araip.SK1RH Araip.A4HQS Araip.25YZE Araip.SSF7J Araip.12A3Y Araip.DW1CY Araip.23XFA Araip.FH0YG Araip.DAE1A Araip.U29VB Araip.NYJ4Q Araip.M09MV Araip.PEC40 Araip.9JP9R Araip.30RSE Araip.FQ3NJ Araip.CC2EP Araip.J7VJJ
Araip.GN8EF Araip.9S267 Araip.2D0HD Araip.2Y8GA Araip.JMT0Y Araip.EL2NI Araip.327XS Araip.0QT26 Araip.YWL1T Araip.G0SAF Araip.H60AZ Araip.WW4BP Araip.D1WUI Araip.UJ9UQ Araip.GHX5K Araip.9SE5V Araip.Z9VMD Araip.YQR4C Araip.L1PEE Araip.W8403 Araip.YCB0N Araip.LM534 Araip.2IU79 Araip.24KTL Araip.P9TH1
Araip.0DZ5U Araip.9A6FH Araip.I37ZS Araip.LW0C3 Araip.92KUS Araip.552Z9 Araip.441P7 Araip.81NU7 Araip.X4N9F Araip.E3P4S Araip.960RF Araip.XXH4Z Araip.11Z50 Araip.V40G1 Araip.645I6 Araip.A66SI Araip.FN8KL Araip.33BUE Araip.7S8I3 Araip.K32I2 Araip.H0NIT Araip.L9WSM Araip.E5PIG Araip.B05YD Araip.MI2SQ
Araip.HYL6I Araip.I1BBL Araip.03Q00 Araip.SQ8BM Araip.6K2AJ Araip.NT1RC Araip.Q2LYA Araip.CEE4L Araip.2A4VP Araip.H9IW2 Araip.U4H1Z Araip.34N7T Araip.UDG0W Araip.PU5EV Araip.CSG3E Araip.ZJ8ZP Araip.YFS36 Araip.Q3CU1 Araip.E2EAN Araip.E246G Araip.GPG26 Araip.3TH5N Araip.BHI10 Araip.V3ZIE Araip.GA7W6
Araip.MJ3JY Araip.53JJX Araip.SJ708 Araip.0V7N2 Araip.DUN4C Araip.67DHF Araip.P0403 Araip.EQ5RE Araip.70JIC Araip.M6QFD Araip.TMJ98 Araip.6L5X2 Araip.IHS0X Araip.N6ZTJ Araip.C94VE Araip.AR3S4 Araip.S0TNW Araip.70LL0 Araip.X5LQU Araip.T5UZG Araip.A1DLA Araip.KD1GL Araip.RFA35 Araip.ZQ78E Araip.1WF4V
Araip.LNJ5Y Araip.6HR2R Araip.Q84YK Araip.NA6B3 Araip.32VY0 Araip.I1K2T Araip.4V1C3 Araip.8R33D Araip.V3N9B Araip.ERJ79 Araip.RYZ75 Araip.48TRQ Araip.1JY90 Araip.G5M3E Araip.48Z21 Araip.CB94A Araip.7P4U9 Araip.371SR Araip.NPM90 Araip.H76K9 Araip.83XK6 Araip.9S80S Araip.TT17R Araip.MJR24 Araip.NA2UP
Araip.DT0G1 Araip.AK2BN Araip.PRU4K Araip.E9NQ0 Araip.DX8QW Araip.JH3R0 Araip.UYS8R Araip.PKN8E Araip.64Q9S Araip.I6CDI Araip.1XD1R Araip.9C688 Araip.IXI9R Araip.NN2A9 Araip.VV0DQ Araip.1G2DU Araip.93NIE Araip.15LT2 Araip.S3ICP Araip.95XKM Araip.Y3GD9 Araip.J7KW7 Araip.ILW5Q Araip.VE967 Araip.37A6I
Araip.84K6K Araip.RQP9B Araip.7MS83 Araip.24WNV Araip.6R5A3 Araip.8466X Araip.5T2HK Araip.J3IP9 Araip.V1DM3 Araip.ILF9M Araip.82PME Araip.8TI0S Araip.HQ7SW Araip.T9NCQ Araip.QV428 Araip.CGS3M Araip.81XK0 Araip.Q3Y6U Araip.6S70L Araip.N2800 Araip.D19MI Araip.1Y9G3 Araip.LQU55 Araip.QN360 Araip.NGD50
Araip.2U0RL Araip.X2QIF Araip.A0QTQ Araip.4TX6Y Araip.7M6VI Araip.C5P37 Araip.L8LRC Araip.37S9E Araip.H25EC Araip.4C713 Araip.AD1AP Araip.R44YW Araip.P6WM6 Araip.IZ27R Araip.VYF9M Araip.1AP9K Araip.EF3MF Araip.D15G9 Araip.97QE1 Araip.Z9E6P Araip.95VTL Araip.V1FLU Araip.N7IGQ Araip.693AI Araip.7U98Y
Araip.02P6R Araip.28KZQ Araip.NEJ0R Araip.I82YB Araip.58UVE Araip.SZ7Q5 Araip.UE2ZI Araip.I8TMF Araip.9T02K Araip.YIX8M Araip.56LBV Araip.IRT6C Araip.XTW4A Araip.XV55P Araip.IC3YD Araip.TS2XT Araip.P1A7T Araip.659DJ Araip.GDQ5V Araip.YN7KH Araip.DGU7J Araip.4P1DQ Araip.LQ0V3 Araip.JN8X7 Araip.6MM5F
Araip.KWC0F Araip.15KBK Araip.V2T7B Araip.H0K9H Araip.44P3A Araip.JNJ91 Araip.JS7IQ Araip.D3JC1 Araip.XS8K8 Araip.7B0U4 Araip.3VS2F Araip.107NX Araip.2PD44 Araip.6M1QI Araip.JRQ56 Araip.EZA2N Araip.JQQ8M Araip.1CV02 Araip.NYY6P Araip.WIJ8E Araip.G8B8H Araip.PNG34 Araip.D0AIB Araip.W7597 Araip.CQ7YT
Araip.3L57J Araip.0Z2N5 Araip.B3L5C Araip.U701X Araip.GX8XD Araip.J5SXF Araip.RDZ0D Araip.SMZ47 Araip.L5QLD Araip.G3EM2 Araip.JPG9U Araip.PEK5S Araip.L47XH Araip.S73ZI Araip.HP7FW Araip.CU4A2 Araip.18474 Araip.D83F2 Araip.D5298 Araip.U0AUG Araip.H21JM Araip.B7GXE Araip.WNC65 Araip.3AJ31 Araip.CFV17
Araip.S9G3C Araip.PU78I Araip.G1K2Q Araip.MFA9A Araip.SP89W Araip.TQ3EY
